Tetrahydrofolate interconversion in Nocardia ignorata

Class: One-carbon metabolism. Proteins placed by automatic annotation (unreviewed entries).

Member: glycine hydroxymethyltransferase (EC 2.1.2.1). Genes: glyA (DFR75_1011525, A0A4R6PUM7)
  (6R)-5,10-methylene-5,6,7,8-tetrahydrofolate + glycine + H2O = (6S)-5,6,7,8-tetrahydrofolate + L-serine [RHEA:15481]
Member: methylenetetrahydrofolate reductase (NADH) (EC 1.5.1.54); methylenetetrahydrofolate reductase [NAD(P)H] (EC 1.5.1.20). Genes: DFR75_110112 (A0A4R6P127)
  (6S)-5-methyl-5,6,7,8-tetrahydrofolate + NAD(+) = (6R)-5,10-methylene-5,6,7,8-tetrahydrofolate + NADH + H(+) [RHEA:19821]
Member: methylenetetrahydrofolate dehydrogenase (NADP(+)) (EC 1.5.1.5); methenyltetrahydrofolate cyclohydrolase (EC 3.5.4.9). Genes: folD (DFR75_101251, A0A4R6PSH2)
  (6R)-5,10-methylene-5,6,7,8-tetrahydrofolate + NADP(+) = (6R)-5,10-methenyltetrahydrofolate + NADPH [RHEA:22812]
  (6R)-5,10-methenyltetrahydrofolate + H2O = (6R)-10-formyltetrahydrofolate + H(+) [RHEA:23700]
